Trehalose biosynthesis in Melittangium boletus DSM 14713

Class: Glycan biosynthesis. Proteins placed by automatic annotation (unreviewed entries).

Member: alpha,alpha-trehalose-phosphate synthase (UDP-forming) (EC 2.4.1.15). Genes: MEBOL_004687 (A0A250IHK4)
  D-glucose 6-phosphate + UDP-alpha-D-glucose = alpha,alpha-trehalose 6-phosphate + UDP + H(+) [RHEA:18889]
Other members. Genes: MEBOL_004029 (A0A250IH19)
